Organism: Danio rerio

Inferred computationally, by protein orthology, from the curated human pathway; names of forms and residue numbers follow that pathway's proteins.

Steps (the source gives no order; links and order are inferred where one step's product is used by another):

Step 1: Neuroglobin:oxygen dissociates
NGB:ferroheme b:O2 => O2 + NGB:ferroheme b
Takes place in: cytosol
Where:
  NGB:ferroheme b:O2 = complex of O2, NGB:ferroheme b
  NGB:ferroheme b = complex of ferroheme, NGB
  ferroheme = ferroheme b(2-)
References, PMID: 11429401, 11029004, 11473128
Next: step 2

Step 2: Neuroglobin binds oxygen
O2 + NGB:ferroheme b => NGB:ferroheme b:O2
Takes place in: cytosol
References, PMID: 18718500, 11429401, 11029004, 22787149, 23160832, 19919085, 11473128, 12962627
Next: step 1

Step 3: CYGB binds O2
CYGB(Fe2+) dimer + 2 O2 => CYGB dimer:O2
Takes place in: cytosol
Where:
  CYGB(Fe2+) dimer = complex of 2 CYGB:ferroheme
  CYGB:ferroheme = complex of ferroheme, CYGB (cygb2)
  CYGB dimer:O2 = complex of CYGB(Fe2+) dimer, 2 O2
References, PMID: 11919282, 11893755, 14530264, 15299006
Next: step 4
Leads on, in another pathway, to: CYGB dioxygenates NO

Step 4: CYGB:O2 dissociates
CYGB dimer:O2 => CYGB(Fe2+) dimer + 2 O2
Takes place in: cytosol
References, PMID: 11919282, 11893755, 14530264, 15299006
Next: step 3

Step 5: Myoglobin binds oxygen
MB:ferroheme b + O2 => MB:ferroheme b:O2
Takes place in: cytosol
Where:
  MB:ferroheme b = complex of MB, ferroheme
  MB:ferroheme b:O2 = complex of MB:ferroheme b, O2
References, PMID: 5032105, 13584010, 20675544, 15601759
Next: step 6

Step 6: Myoglobin:oxygen dissociates
MB:ferroheme b:O2 => MB:ferroheme b + O2
Takes place in: cytosol
References, PMID: 23195625, 5032105, 13584010, 15601759
Next: step 5

Members (3): cygb2, mb, ngb

Pathway: Intracellular oxygen transport
Reactome R-DRE-8981607; GO: oxygen transport (GO:0015671)

Part of: Transport of small molecules

References, PMID: 15598495, 22115833, 12475928, 23388387, 20933319, 24477516, 24811692, 15804831, 27146058, 24859377, 28393874, 27825818